Photosynthesis > photophosphorylation > photosystem II > photosynthetic acclimation > regulatory phosphorylation > phosphatase (PPH1/TAP38)
Triticum dicoccoides, MapMan bin assignment (PLAZA 5.0)

Identifier: 1.1.1.5.1.3
Parent bin: Photosynthesis > photophosphorylation > photosystem II > photosynthetic acclimation > regulatory phosphorylation

Genes assigned to this bin (2):
- LOC119268186 (probable protein phosphatase 2C 5)
- TRIDC3BG034820
